Pavir.7NG148900 targets (part 4 of 4)
Panicum virgatum, PlantRegMap

Method: promoter motif matches that lie in conserved elements or pass the FunTFBS conservation filter

Targets with a motif in a conserved element, continued:
Pavir.2KG440500 Pavir.J406600 Pavir.J208400 Pavir.4KG020800 Pavir.1NG288200 Pavir.1KG448000 Pavir.9NG567200 Pavir.8KG384300 Pavir.2NG039000 Pavir.4KG320100 Pavir.4KG385400 Pavir.2NG065100 Pavir.J166500 Pavir.2KG575200 Pavir.2NG047500 Pavir.J258300 Pavir.5NG379000 Pavir.J353600 Pavir.6KG087000 Pavir.5NG539400 Pavir.J747700 Pavir.9KG603200 Pavir.4NG187100 Pavir.5NG200700 Pavir.9NG820300
Pavir.J351000 Pavir.4KG077900 Pavir.5KG341700 Pavir.9KG401400 Pavir.7KG176500 Pavir.1NG439700 Pavir.7KG245700 Pavir.1KG503600 Pavir.J179800 Pavir.1KG402400 Pavir.1KG541500 Pavir.2KG524900 Pavir.9KG007700 Pavir.6KG100900 Pavir.3KG079700 Pavir.2KG071300 Pavir.9KG359200 Pavir.7KG105900 Pavir.6NG001600 Pavir.1NG554500 Pavir.3KG192900 Pavir.5NG171600 Pavir.4NG079800 Pavir.1NG544600 Pavir.2KG566100
Pavir.7KG405500 Pavir.6NG316300 Pavir.2KG376600 Pavir.9NG635600 Pavir.2NG436100 Pavir.9NG499600 Pavir.5KG341800 Pavir.5NG591000 Pavir.J267600 Pavir.3NG021000 Pavir.2KG241400 Pavir.3NG144000 Pavir.4NG334400 Pavir.5KG033800 Pavir.4NG332000 Pavir.6KG311300 Pavir.6NG295700 Pavir.2KG073100 Pavir.2KG416300 Pavir.6NG009400 Pavir.3KG487700 Pavir.3KG477800 Pavir.1KG109500 Pavir.8KG106200 Pavir.5NG071600
Pavir.7KG310900 Pavir.8KG049100 Pavir.5NG376500 Pavir.9KG584300 Pavir.8KG292500 Pavir.5KG418600 Pavir.1NG215400 Pavir.J131100 Pavir.5KG403900 Pavir.8NG129000 Pavir.2KG496000 Pavir.J603900 Pavir.J038100 Pavir.3KG059800 Pavir.9NG382200 Pavir.2KG334200 Pavir.9NG056600 Pavir.9NG110300 Pavir.1NG558900 Pavir.2KG243400 Pavir.5NG082000 Pavir.J672800 Pavir.5KG296800 Pavir.5NG300500 Pavir.4KG309700
Pavir.3KG543500 Pavir.3NG074300 Pavir.6KG411800 Pavir.2KG063900 Pavir.4KG020200 Pavir.8KG210900 Pavir.1NG260300 Pavir.4NG111500 Pavir.2KG062900 Pavir.J242600 Pavir.2KG552600 Pavir.2NG507900 Pavir.9KG427300 Pavir.5KG089600 Pavir.2KG382900 Pavir.9KG382500 Pavir.3KG296400 Pavir.4NG053500 Pavir.3NG078000 Pavir.3NG292300 Pavir.1KG001700 Pavir.2NG632200 Pavir.5KG386900 Pavir.8KG384400 Pavir.1KG456500
Pavir.9NG488400 Pavir.1KG314600 Pavir.1KG093700 Pavir.7NG212200 Pavir.8NG062700 Pavir.3NG222200 Pavir.2KG231400 Pavir.J202100 Pavir.7KG434100 Pavir.7KG131100 Pavir.1NG561400 Pavir.3KG544100 Pavir.9KG412200 Pavir.9NG050100 Pavir.3KG142800 Pavir.9KG359000 Pavir.1KG072000 Pavir.2KG460600 Pavir.5KG088500 Pavir.2NG049000 Pavir.4NG203800 Pavir.9NG747500 Pavir.5KG778000 Pavir.9KG551300 Pavir.4KG152400
Pavir.3KG493500 Pavir.1NG261600 Pavir.9NG315900 Pavir.1NG547800 Pavir.2KG248800 Pavir.2NG076200 Pavir.4NG035900 Pavir.4KG329100 Pavir.1KG343400 Pavir.6KG025500 Pavir.9KG210700 Pavir.7KG284400 Pavir.4NG292900 Pavir.5KG453600 Pavir.5NG001300 Pavir.5NG229800 Pavir.6KG205600 Pavir.7NG102700 Pavir.1KG110100 Pavir.6NG042900 Pavir.5NG603000 Pavir.3NG277000 Pavir.2KG380700 Pavir.5KG075300 Pavir.9KG446900
Pavir.6NG362000 Pavir.5NG612700 Pavir.1NG475200 Pavir.9KG547300 Pavir.7NG429100 Pavir.J693200 Pavir.5KG764100 Pavir.1KG234700 Pavir.5NG464300 Pavir.4KG090000 Pavir.9KG222100 Pavir.9NG758800 Pavir.9NG611500 Pavir.J140700 Pavir.9KG198500 Pavir.5KG044100 Pavir.6NG052800 Pavir.J017000 Pavir.7NG162800 Pavir.9NG102600 Pavir.6NG283600 Pavir.7KG347700 Pavir.7NG258900 Pavir.9NG100800 Pavir.4KG385000
Pavir.2NG494900 Pavir.5KG554700 Pavir.3NG030000 Pavir.2KG566600 Pavir.5NG123600 Pavir.4KG053400 Pavir.2NG619200 Pavir.3KG189800 Pavir.6NG161600 Pavir.2KG055000 Pavir.6NG309900 Pavir.2KG121200 Pavir.7NG300800 Pavir.2KG585900 Pavir.2NG576000 Pavir.6KG106500 Pavir.7KG430500 Pavir.3KG453500 Pavir.9NG056300 Pavir.7KG260000 Pavir.4NG146700 Pavir.6NG105500 Pavir.5NG154500 Pavir.5NG150400 Pavir.5KG535500
Pavir.9KG245100 Pavir.6KG360900 Pavir.5NG606500 Pavir.J072600 Pavir.9KG625300 Pavir.1NG302800 Pavir.9KG246600 Pavir.3KG249300 Pavir.1KG397000 Pavir.9NG553800 Pavir.1KG120100 Pavir.1KG510600 Pavir.5KG034100 Pavir.1KG012600 Pavir.5NG123400 Pavir.9NG477900 Pavir.7NG021000 Pavir.8NG190600 Pavir.5KG743000 Pavir.6KG183000 Pavir.5NG127800 Pavir.6KG390900 Pavir.9KG053200 Pavir.2NG544700 Pavir.2KG054400
Pavir.9NG067100 Pavir.2NG124100 Pavir.9KG540500 Pavir.9KG621600 Pavir.9NG327500 Pavir.9KG068900 Pavir.5KG286500 Pavir.2KG570200 Pavir.8NG336000 Pavir.5KG026200 Pavir.6NG061700 Pavir.1NG237600 Pavir.9NG652400 Pavir.9NG164800 Pavir.1NG112100 Pavir.J453300 Pavir.4NG284400 Pavir.1KG411100 Pavir.5KG099100 Pavir.1KG265100 Pavir.6NG269500 Pavir.9KG399400 Pavir.9KG222200 Pavir.7NG193200 Pavir.1NG546400
Pavir.3NG079900 Pavir.6KG044000 Pavir.9KG591000 Pavir.J054200 Pavir.J619400 Pavir.1NG187700 Pavir.4KG196700 Pavir.5NG457600 Pavir.2NG029800 Pavir.J595800 Pavir.9NG453100 Pavir.2KG067700 Pavir.4NG164700 Pavir.6NG088600 Pavir.9NG626900 Pavir.5KG028600 Pavir.1NG418300 Pavir.2NG643100 Pavir.1NG409100 Pavir.3KG034700 Pavir.J269400 Pavir.3KG528300 Pavir.4NG186200 Pavir.8KG123600 Pavir.8KG078500
Pavir.6KG207800 Pavir.5KG378800 Pavir.7KG376200 Pavir.3NG276500 Pavir.J474900 Pavir.9KG063300 Pavir.9NG014300 Pavir.2NG632300 Pavir.9NG797900 Pavir.2NG395900 Pavir.8NG141800 Pavir.4KG001100 Pavir.9NG442500 Pavir.9KG583200 Pavir.9NG532300 Pavir.7NG259600 Pavir.2NG554200 Pavir.5KG573900 Pavir.6KG023300 Pavir.3KG338100 Pavir.9NG804700 Pavir.9KG252900 Pavir.2NG474100 Pavir.2NG511400 Pavir.4KG360400
Pavir.8KG289800 Pavir.9NG011200 Pavir.6NG238300 Pavir.9NG016700 Pavir.5NG618300 Pavir.4KG241900 Pavir.5KG344500 Pavir.5NG458600 Pavir.J267000 Pavir.2KG286800 Pavir.5KG011500 Pavir.5KG272800 Pavir.6KG331500 Pavir.2NG111700 Pavir.2NG595200 Pavir.6KG259700 Pavir.9NG103500 Pavir.4NG094000 Pavir.3KG567100 Pavir.9KG158200 Pavir.1NG556600 Pavir.4KG374700 Pavir.3NG255100 Pavir.5NG269100 Pavir.5NG527100
Pavir.8NG279100 Pavir.5KG031600 Pavir.5KG701900 Pavir.2KG357100 Pavir.9KG462400 Pavir.9NG742000 Pavir.9KG322400 Pavir.4NG119900 Pavir.5KG244500 Pavir.3KG539900 Pavir.1KG119800 Pavir.7KG162700 Pavir.4KG099000 Pavir.2KG071100 Pavir.4KG222200 Pavir.6KG210500 Pavir.9NG089000 Pavir.4NG175100 Pavir.7KG344500 Pavir.4NG268800 Pavir.9KG566100 Pavir.6KG050700 Pavir.4NG189400 Pavir.3KG182000 Pavir.5KG763000
Pavir.7KG248200 Pavir.4KG383200 Pavir.7NG189100 Pavir.2KG463500 Pavir.3KG211700 Pavir.1NG032000 Pavir.5NG079400 Pavir.1NG285300 Pavir.4KG290400 Pavir.4NG212300 Pavir.9NG753700 Pavir.3KG255800 Pavir.1NG500300 Pavir.5KG722600 Pavir.3KG483100 Pavir.4KG045300 Pavir.5KG056100 Pavir.5NG372600 Pavir.6NG340200 Pavir.9KG479800 Pavir.4NG196400 Pavir.5KG732900 Pavir.6KG269100 Pavir.5NG379800 Pavir.5KG722700
Pavir.5NG587400 Pavir.9NG033700 Pavir.5KG048800 Pavir.3KG462800 Pavir.9KG433700 Pavir.1NG460600 Pavir.3KG340400 Pavir.1NG326300 Pavir.5NG463900 Pavir.9KG556200 Pavir.5KG123200 Pavir.1KG121200 Pavir.9KG411900 Pavir.3KG537800 Pavir.1NG554400 Pavir.5KG217600 Pavir.9NG054200 Pavir.3NG071500 Pavir.3KG213800 Pavir.2KG087900 Pavir.6NG289800 Pavir.9KG426200 Pavir.2NG410000 Pavir.2KG227500 Pavir.7KG306000
Pavir.3NG087400 Pavir.7KG256600 Pavir.4KG199400 Pavir.3KG364300 Pavir.6KG265100 Pavir.7NG183200 Pavir.5KG696100 Pavir.3KG401700 Pavir.9NG285900 Pavir.6NG218300 Pavir.2KG085000 Pavir.9KG510700 Pavir.4KG389700 Pavir.1KG522400 Pavir.9NG277200 Pavir.J603600 Pavir.5KG342500 Pavir.1NG377400 Pavir.5KG443300 Pavir.1NG376100 Pavir.5NG349100 Pavir.5NG493900 Pavir.8NG126200 Pavir.5KG303200 Pavir.6KG347900
Pavir.2NG008800 Pavir.9NG699900 Pavir.2NG593100 Pavir.2KG448200 Pavir.9KG643900 Pavir.9NG596900 Pavir.1NG401100 Pavir.9KG061700 Pavir.2KG040800 Pavir.4KG271300 Pavir.1NG561600 Pavir.9NG251100 Pavir.4KG192500 Pavir.2NG159600 Pavir.6NG361000 Pavir.1KG313400 Pavir.J193500 Pavir.5NG329300 Pavir.2NG429700 Pavir.9KG589800 Pavir.2KG151600 Pavir.9NG466300 Pavir.9NG815300 Pavir.7NG326000 Pavir.5NG597200
Pavir.5KG335400 Pavir.5KG558300 Pavir.5KG098700 Pavir.5NG444300 Pavir.9KG205100 Pavir.1NG515300 Pavir.5NG605000 Pavir.5NG374800 Pavir.3KG324000 Pavir.6KG306100 Pavir.6KG304800 Pavir.5KG690300 Pavir.1KG069600 Pavir.J427700 Pavir.9NG574200 Pavir.6NG114700 Pavir.2NG578400 Pavir.7NG229900 Pavir.2NG463400 Pavir.9NG681000 Pavir.2NG636800 Pavir.J636000 Pavir.5KG081700 Pavir.J575200 Pavir.6NG236000
Pavir.1NG073000 Pavir.6NG093000 Pavir.3KG477100 Pavir.5KG650000 Pavir.6KG061300 Pavir.9NG309000 Pavir.6NG300200 Pavir.9KG414300 Pavir.8NG022500 Pavir.3KG180800 Pavir.5NG453900 Pavir.1NG401000 Pavir.7NG178000 Pavir.9NG265200 Pavir.7KG151800 Pavir.9KG262400 Pavir.5KG722300 Pavir.4KG313500 Pavir.7NG273200 Pavir.J449000 Pavir.2KG222400 Pavir.2NG520500 Pavir.9NG422600 Pavir.3KG192800 Pavir.1KG513200
Pavir.J689800 Pavir.3KG178900 Pavir.J608800 Pavir.2NG634800 Pavir.3KG189000 Pavir.7KG431800 Pavir.J078600 Pavir.1KG335100 Pavir.5NG268200 Pavir.6NG281200 Pavir.7NG319600 Pavir.5KG506700 Pavir.4NG200200 Pavir.3KG132500 Pavir.6NG243800 Pavir.9KG337000 Pavir.1KG270600 Pavir.4KG044800 Pavir.6KG404000 Pavir.9NG695700 Pavir.J188900 Pavir.4KG384000 Pavir.9KG344900 Pavir.9KG455600 Pavir.8NG118300
Pavir.1NG414400 Pavir.1KG492700 Pavir.5KG277300 Pavir.3KG461800 Pavir.7KG044200 Pavir.9NG766600 Pavir.9KG552700 Pavir.9KG469700 Pavir.7KG354100 Pavir.7NG426700 Pavir.8KG389300 Pavir.1KG465500 Pavir.4KG173000 Pavir.6NG206100 Pavir.6NG098400 Pavir.3KG225100 Pavir.7KG297200 Pavir.1KG160300 Pavir.3KG446800 Pavir.4NG280900 Pavir.5KG535300 Pavir.9NG544000 Pavir.3KG513800 Pavir.1KG228800 Pavir.2NG595000
Pavir.1KG532900 Pavir.5KG390800 Pavir.6KG018600 Pavir.5KG190100 Pavir.5KG600900 Pavir.2NG483800 Pavir.9NG555300 Pavir.5KG054100 Pavir.5KG659000 Pavir.8KG053600 Pavir.5KG157200 Pavir.3KG299200 Pavir.5NG201000 Pavir.6KG118000 Pavir.9KG008300 Pavir.3KG181900 Pavir.2NG429800 Pavir.1KG456800 Pavir.7NG237800 Pavir.7KG390200 Pavir.6KG048400 Pavir.9NG136000 Pavir.3KG151100 Pavir.7KG150900 Pavir.1NG028000
Pavir.9KG637100 Pavir.4KG087600 Pavir.3KG080200 Pavir.2NG504800 Pavir.4KG227600 Pavir.5KG777300 Pavir.6KG113400 Pavir.9KG232300 Pavir.7NG362900 Pavir.9KG481800 Pavir.2KG335700 Pavir.4KG374000 Pavir.5KG463300 Pavir.5NG018800 Pavir.9KG644500 Pavir.8NG160500 Pavir.1KG257000 Pavir.1NG001500 Pavir.2KG532300 Pavir.5KG715000 Pavir.1KG197200 Pavir.1NG345700 Pavir.5NG175600 Pavir.7KG059800 Pavir.5KG093300
Pavir.2NG627100 Pavir.1KG268400 Pavir.J668800 Pavir.5NG500200 Pavir.1NG352400 Pavir.3KG552500 Pavir.2NG520600 Pavir.7KG380200 Pavir.2NG112700 Pavir.3NG023200 Pavir.2NG142600 Pavir.J458900 Pavir.9KG147800 Pavir.J687500 Pavir.4NG079200 Pavir.1KG248200 Pavir.4KG011700 Pavir.3KG307800 Pavir.2NG332100 Pavir.2KG441900 Pavir.9KG132400 Pavir.5NG584500 Pavir.7KG275100 Pavir.1NG390800 Pavir.3NG283400
Pavir.9NG027400 Pavir.3KG290700 Pavir.5NG278200 Pavir.8KG113100 Pavir.J504600 Pavir.2KG325400 Pavir.2NG639400 Pavir.5NG117600 Pavir.2KG003400 Pavir.3KG011100 Pavir.4NG181700 Pavir.2KG278200 Pavir.1KG173700 Pavir.2KG068000 Pavir.4NG062600 Pavir.9KG126000 Pavir.2KG572100 Pavir.9KG425300 Pavir.6NG015000 Pavir.5NG022800 Pavir.2NG289800 Pavir.J027500 Pavir.5KG213800 Pavir.2KG263200 Pavir.6NG036600
Pavir.9NG550000 Pavir.4NG166100 Pavir.2KG386500 Pavir.2KG176500 Pavir.7NG408600 Pavir.2NG622200 Pavir.1KG536800 Pavir.7KG106700 Pavir.9KG620300 Pavir.6NG137200 Pavir.J304600 Pavir.4KG134800 Pavir.5NG007800 Pavir.3KG171500 Pavir.2KG337100 Pavir.5NG170500 Pavir.4NG325100 Pavir.9NG656300 Pavir.6KG323300 Pavir.5KG407900 Pavir.7KG408600 Pavir.3KG399700 Pavir.2KG497700 Pavir.3KG548600 Pavir.5NG393300
Pavir.9KG346000 Pavir.1KG230700 Pavir.9KG538800 Pavir.3KG307900 Pavir.2NG596100 Pavir.9KG635700 Pavir.6KG205300 Pavir.4KG183700 Pavir.2KG320900 Pavir.7KG280600 Pavir.2KG405300 Pavir.2NG338900 Pavir.6KG368200 Pavir.7NG345400 Pavir.9KG656200 Pavir.3NG233300 Pavir.9NG166600 Pavir.1KG540600 Pavir.2NG638700 Pavir.5KG116500 Pavir.8NG093000 Pavir.9NG116500 Pavir.5KG202600 Pavir.4NG131100 Pavir.2NG482100
Pavir.4NG333500 Pavir.6KG075000 Pavir.2KG219400 Pavir.5NG270000 Pavir.5KG115000 Pavir.J532900 Pavir.J556600 Pavir.3KG275500 Pavir.3KG290500 Pavir.1NG558200 Pavir.2NG255900 Pavir.9NG308400 Pavir.J379200 Pavir.5KG001400 Pavir.4NG197800 Pavir.4NG021400 Pavir.6KG277900 Pavir.9NG222900 Pavir.6KG413000 Pavir.6NG020600 Pavir.6NG352900 Pavir.8KG264300 Pavir.8KG180400 Pavir.2NG551900 Pavir.3KG468900
Pavir.2NG571300 Pavir.4KG406500 Pavir.9KG267000 Pavir.7KG317400 Pavir.3KG405200 Pavir.9KG621400 Pavir.4NG003600 Pavir.9NG049800 Pavir.J426100 Pavir.5NG584100 Pavir.9NG680400 Pavir.4KG053900 Pavir.J249900 Pavir.9KG246500 Pavir.7NG396100 Pavir.7KG411000 Pavir.1NG549600 Pavir.6NG021600 Pavir.2NG433000 Pavir.3KG362500 Pavir.6KG257000 Pavir.9NG177000 Pavir.1NG345600 Pavir.3NG223900 Pavir.6NG308100
Pavir.9NG720400 Pavir.9NG185300 Pavir.9NG731200 Pavir.9NG559200 Pavir.5NG449800 Pavir.2KG272300 Pavir.4KG317400 Pavir.2KG506500 Pavir.5KG156600 Pavir.9KG348900 Pavir.9NG809700 Pavir.7NG223700 Pavir.9NG564900 Pavir.7NG087900 Pavir.9NG251700 Pavir.5KG422000 Pavir.7NG276500 Pavir.1NG309000 Pavir.3KG105600 Pavir.2NG284100 Pavir.9NG718700 Pavir.1KG499600 Pavir.9NG192500 Pavir.3NG176100 Pavir.8NG209800
Pavir.9KG582800 Pavir.9NG213200 Pavir.5KG633800 Pavir.7NG342500 Pavir.5KG702800 Pavir.5NG572700 Pavir.2KG118800 Pavir.1NG389400 Pavir.5NG634600 Pavir.5KG280400 Pavir.5KG560500 Pavir.7NG201400 Pavir.1KG040000 Pavir.1NG340800 Pavir.J553300 Pavir.9NG027700 Pavir.1KG091500 Pavir.3NG276400 Pavir.3KG309800 Pavir.3KG366300 Pavir.5NG178900 Pavir.5NG644200 Pavir.9NG577200 Pavir.3KG548900 Pavir.9NG185500
Pavir.5KG407500 Pavir.9NG615100 Pavir.7NG079100 Pavir.6NG281000 Pavir.1KG181200 Pavir.5NG394800 Pavir.7KG045900 Pavir.5KG081600 Pavir.7NG103800 Pavir.6NG341200 Pavir.9NG044300 Pavir.5NG537400 Pavir.5NG188700 Pavir.5NG448700 Pavir.J175800 Pavir.7NG363300 Pavir.3KG543400 Pavir.2NG543700 Pavir.9NG095200 Pavir.9NG730300 Pavir.7KG385700 Pavir.J268100 Pavir.J236900 Pavir.2KG164000 Pavir.5NG153700
Pavir.7KG380000 Pavir.J125800 Pavir.9NG051300 Pavir.6NG107300 Pavir.9NG621500 Pavir.3NG081500 Pavir.5NG071700 Pavir.9NG322000 Pavir.2NG075000 Pavir.9NG493200 Pavir.8NG085600 Pavir.1NG090500 Pavir.1KG305700 Pavir.1NG019900 Pavir.9NG243400 Pavir.J162700 Pavir.J771700 Pavir.J209500 Pavir.4NG073300 Pavir.2NG485700 Pavir.4NG166500 Pavir.7KG041700 Pavir.J425200 Pavir.7KG157500 Pavir.6KG370000
Pavir.2KG185900 Pavir.1NG458200 Pavir.4KG387700 Pavir.7NG199400 Pavir.9NG374500 Pavir.5NG209900 Pavir.2NG065800 Pavir.6KG308100 Pavir.8KG009500 Pavir.1KG309700 Pavir.5KG494400 Pavir.5KG486300 Pavir.7NG234300 Pavir.9KG468700 Pavir.4KG221300 Pavir.7NG382500 Pavir.4KG269200 Pavir.9KG636500 Pavir.2KG089600 Pavir.5KG556800 Pavir.2NG307300 Pavir.6NG180600 Pavir.6KG374800 Pavir.6KG337300 Pavir.J213600
Pavir.8KG210500 Pavir.7NG312200 Pavir.8NG250200 Pavir.9KG195000 Pavir.3KG376400 Pavir.2KG162300 Pavir.9NG030800 Pavir.J426000 Pavir.9NG516000 Pavir.5NG395700 Pavir.2KG009900 Pavir.2KG451800 Pavir.J119800 Pavir.5KG010800 Pavir.6KG364500 Pavir.1NG562500 Pavir.5NG330100 Pavir.7NG029600 Pavir.2NG446600 Pavir.9KG497600 Pavir.J597000 Pavir.4KG179200 Pavir.9NG315200 Pavir.6NG268100 Pavir.1KG324000
Pavir.2KG519000 Pavir.9NG200700 Pavir.9KG469200 Pavir.2NG318100 Pavir.J736500 Pavir.2NG536200 Pavir.2NG444700 Pavir.1NG079200 Pavir.3KG114500 Pavir.4NG033600 Pavir.9KG648800 Pavir.2NG298100 Pavir.J553400 Pavir.3KG375800 Pavir.1NG299100 Pavir.2NG647100 Pavir.7NG134900 Pavir.5KG255500 Pavir.5KG443400 Pavir.7KG313800 Pavir.3KG375100 Pavir.3KG274700 Pavir.5KG096000 Pavir.9KG233100 Pavir.8KG334400
Pavir.1NG217800 Pavir.4NG204800 Pavir.6NG322200 Pavir.9KG631700 Pavir.6NG356200 Pavir.9NG275100 Pavir.2NG594800 Pavir.9KG519200 Pavir.2KG442300 Pavir.1NG487100 Pavir.1NG022100 Pavir.2NG622100 Pavir.2KG360800 Pavir.8KG045200 Pavir.5KG344400 Pavir.5NG608800 Pavir.1KG050400 Pavir.8NG074700 Pavir.4KG022500 Pavir.4KG002900 Pavir.8KG159400 Pavir.2KG100900 Pavir.6KG104800 Pavir.7KG207100 Pavir.4KG017000
Pavir.5KG660900 Pavir.9NG006700 Pavir.5NG542800 Pavir.2KG265900 Pavir.1NG205000 Pavir.4KG248100 Pavir.7KG391000 Pavir.9NG307000 Pavir.3NG136700 Pavir.6KG169900 Pavir.7KG260800 Pavir.5KG629900 Pavir.2NG148600 Pavir.5KG353000 Pavir.4KG385600 Pavir.9NG492600 Pavir.6KG352600 Pavir.5NG096900 Pavir.3KG155700 Pavir.7KG175900 Pavir.9NG628200 Pavir.5KG647900 Pavir.3KG279500 Pavir.4KG404500 Pavir.7KG393500
Pavir.5NG542300 Pavir.1NG222900 Pavir.2NG493000 Pavir.9NG532500 Pavir.1NG128300 Pavir.7NG299200 Pavir.4KG107700 Pavir.4NG228400 Pavir.6NG027400 Pavir.8NG003100 Pavir.J038500 Pavir.J503500 Pavir.4NG292400 Pavir.1KG066500 Pavir.4NG272800 Pavir.5KG537400 Pavir.5KG623200 Pavir.1NG388000 Pavir.9NG628500 Pavir.J328400 Pavir.3KG296700 Pavir.5KG696200 Pavir.8NG231600 Pavir.2NG413000 Pavir.2NG400100
Pavir.2NG442900 Pavir.1NG108500 Pavir.1NG523300 Pavir.7KG383800 Pavir.5NG307100 Pavir.3NG067200 Pavir.8KG191600 Pavir.9NG460600 Pavir.3KG385900 Pavir.J090600 Pavir.J286000 Pavir.7NG338400 Pavir.5KG116100 Pavir.9NG235100 Pavir.9KG310500 Pavir.5KG197900 Pavir.1NG095200 Pavir.9NG070200 Pavir.9KG502800 Pavir.2NG535700 Pavir.8KG255000 Pavir.9KG091600 Pavir.3KG022300 Pavir.7NG167800 Pavir.2NG345000
Pavir.5KG154100 Pavir.9KG225400 Pavir.J137800 Pavir.J712300 Pavir.3KG496500 Pavir.5NG198800 Pavir.5NG552800 Pavir.2KG279900 Pavir.5KG661300 Pavir.7KG290800 Pavir.5KG667600 Pavir.5NG050900 Pavir.2KG364500 Pavir.9KG433200 Pavir.2KG570100 Pavir.7NG387600 Pavir.3KG311500 Pavir.4NG332900 Pavir.9KG198600 Pavir.8NG125000 Pavir.5KG501500 Pavir.9NG855100 Pavir.3KG265800 Pavir.9NG056100 Pavir.J737800
Pavir.9KG130700 Pavir.2KG505300 Pavir.J267800 Pavir.5NG297200 Pavir.5KG559300 Pavir.9KG036000 Pavir.7KG307200 Pavir.J149200 Pavir.7NG201500 Pavir.8NG239800 Pavir.7KG294200 Pavir.2NG159700 Pavir.J424500 Pavir.5KG371400 Pavir.6NG235300 Pavir.8KG087700 Pavir.8NG304300 Pavir.2NG199400 Pavir.5KG160600 Pavir.2NG205900 Pavir.6KG252800 Pavir.5KG399800 Pavir.9NG447000 Pavir.6NG011600 Pavir.J560100
Pavir.3KG499000 Pavir.9NG150900 Pavir.6KG223900 Pavir.3KG436400 Pavir.2NG128900 Pavir.5KG673400 Pavir.9NG100100 Pavir.J410400 Pavir.4KG298200 Pavir.9NG167600 Pavir.8NG149200 Pavir.3KG175800 Pavir.9NG439900 Pavir.7NG345500 Pavir.3KG454800 Pavir.5NG494800 Pavir.7NG342700 Pavir.5KG627300 Pavir.1NG382100 Pavir.9NG629800 Pavir.3NG255700 Pavir.7NG239300 Pavir.J503200 Pavir.7KG234700 Pavir.5KG714400
Pavir.1KG103700 Pavir.5KG210600 Pavir.9KG275200 Pavir.7KG323200 Pavir.9KG320700 Pavir.7NG272500 Pavir.5NG404500 Pavir.4KG268300 Pavir.9NG229200 Pavir.5KG729400 Pavir.7KG152800 Pavir.9KG357900 Pavir.6KG322700 Pavir.1KG081300 Pavir.2NG081100 Pavir.3KG514200 Pavir.3NG186100 Pavir.5KG209100 Pavir.2NG181500 Pavir.5NG110500 Pavir.2KG575000 Pavir.9KG622000 Pavir.9NG692900 Pavir.9KG635600 Pavir.9NG209700
Pavir.6KG094000 Pavir.2NG031800 Pavir.1NG025600 Pavir.6KG082900 Pavir.2KG434100 Pavir.9KG589000 Pavir.8NG135400 Pavir.5KG139200 Pavir.5KG490200 Pavir.3KG271100 Pavir.9NG415500 Pavir.6KG191400 Pavir.9NG138200 Pavir.7NG345300 Pavir.9KG606900 Pavir.1KG450300 Pavir.3NG067500 Pavir.9KG406800 Pavir.J345800 Pavir.9KG451000 Pavir.5NG255100 Pavir.9NG488100 Pavir.6KG026700 Pavir.9NG680500 Pavir.5KG620100
Pavir.1KG012800 Pavir.3KG172500 Pavir.4NG202800 Pavir.9NG826500 Pavir.9KG476600 Pavir.9KG474200 Pavir.6KG403000 Pavir.8NG355500 Pavir.8KG310400 Pavir.4KG054500 Pavir.5NG605800 Pavir.9NG826000 Pavir.9NG304400 Pavir.3KG111100 Pavir.5NG024700 Pavir.2NG264800 Pavir.2NG352700 Pavir.5NG460100 Pavir.4NG027700 Pavir.6KG022200 Pavir.2KG327800 Pavir.9KG361200 Pavir.7KG243100 Pavir.9KG565600 Pavir.J202500
Pavir.9KG594300 Pavir.9NG736700 Pavir.9NG167700 Pavir.9KG375900 Pavir.9NG804800 Pavir.3KG182100 Pavir.2NG047100 Pavir.5NG469700 Pavir.1NG419500 Pavir.7KG350400 Pavir.2NG579700 Pavir.J469300 Pavir.3NG110400 Pavir.2KG376800 Pavir.J782400 Pavir.4KG350100 Pavir.2NG511100 Pavir.9NG483900 Pavir.9NG743700 Pavir.1KG505600 Pavir.J500200 Pavir.9NG840000 Pavir.2KG208000 Pavir.6KG342400 Pavir.5NG075500
Pavir.6NG203700 Pavir.7KG306200 Pavir.5NG188000 Pavir.J408400 Pavir.9KG359300 Pavir.J400000 Pavir.3NG195000 Pavir.5NG614500 Pavir.5KG289800 Pavir.J548900 Pavir.4NG248300 Pavir.6KG019500 Pavir.J130500 Pavir.2KG068500 Pavir.9NG012800 Pavir.2NG602000 Pavir.9NG394300 Pavir.9KG601400 Pavir.1NG140800 Pavir.6KG173400 Pavir.5NG465200 Pavir.2NG646200 Pavir.6NG239400 Pavir.1NG512200 Pavir.7KG059000
Pavir.2NG489100 Pavir.5NG074000 Pavir.2NG438400 Pavir.3KG343200 Pavir.5NG616800 Pavir.1NG042800 Pavir.9NG033600 Pavir.9NG077100 Pavir.5NG102700 Pavir.9KG623700 Pavir.5KG775200 Pavir.3KG301400 Pavir.2NG237700 Pavir.9NG081200 Pavir.1NG063300 Pavir.5NG050100 Pavir.2NG391600 Pavir.9NG574300 Pavir.9NG108600 Pavir.2NG295100 Pavir.7KG010300 Pavir.9KG589900 Pavir.J435600 Pavir.1NG010200 Pavir.9NG074800
Pavir.2KG493300 Pavir.6KG052200 Pavir.J496900 Pavir.9KG196600 Pavir.2NG176600 Pavir.J483900 Pavir.2KG557100 Pavir.9NG590800 Pavir.5KG510000 Pavir.5KG256000 Pavir.5KG359500 Pavir.J063700 Pavir.9NG699700 Pavir.9NG849500 Pavir.9NG571200 Pavir.9NG270400 Pavir.6KG316100 Pavir.1KG280500 Pavir.8NG092400 Pavir.5KG052000 Pavir.1NG535300 Pavir.1KG402900 Pavir.7KG121400 Pavir.9NG614700 Pavir.4NG330900
Pavir.4NG271900 Pavir.5KG702900 Pavir.4KG260500 Pavir.4KG300000 Pavir.5NG631000 Pavir.3KG362000 Pavir.2NG189100 Pavir.5KG659600 Pavir.J716600 Pavir.4KG362700 Pavir.4KG293300 Pavir.2NG650800 Pavir.6KG341800 Pavir.9NG704700 Pavir.1KG010300 Pavir.6NG242000 Pavir.1KG395600 Pavir.7KG206400 Pavir.4KG269400 Pavir.3KG524500 Pavir.5KG069400 Pavir.3NG100500 Pavir.9NG028300 Pavir.J126200 Pavir.4KG285300
Pavir.7KG355300 Pavir.9KG140300 Pavir.9NG456500 Pavir.8KG110800 Pavir.2KG203400 Pavir.8NG109500 Pavir.5KG202500 Pavir.7KG307300 Pavir.2NG144600 Pavir.5KG179700 Pavir.J126100 Pavir.4KG396600 Pavir.1NG465100 Pavir.4NG165400 Pavir.1NG388500 Pavir.J559100 Pavir.9KG188800 Pavir.6NG050900 Pavir.9NG562100 Pavir.6KG104100 Pavir.7NG324900 Pavir.2NG116000 Pavir.8NG012700 Pavir.5NG632600 Pavir.6KG326400
Pavir.5KG147300 Pavir.5KG463400 Pavir.8NG130800 Pavir.7NG337900 Pavir.5NG633500 Pavir.5KG565300 Pavir.J660800 Pavir.2NG512000 Pavir.5NG606000 Pavir.1KG002800 Pavir.6KG011600 Pavir.2KG399600 Pavir.8KG092800 Pavir.7KG379800 Pavir.4KG325000 Pavir.5NG552600 Pavir.9KG390200 Pavir.5NG551200 Pavir.1NG443500 Pavir.5NG384400 Pavir.7KG178600 Pavir.2NG647200 Pavir.2NG569300 Pavir.5KG648600 Pavir.1NG128000
Pavir.6NG172700 Pavir.6NG140700 Pavir.1KG433900 Pavir.5NG037200 Pavir.3KG493200 Pavir.6KG250700 Pavir.6KG043700 Pavir.9KG043500 Pavir.1KG515400 Pavir.3KG207900 Pavir.5NG603100 Pavir.9KG140200 Pavir.1NG108600 Pavir.8KG262700 Pavir.9NG354000 Pavir.2NG548800 Pavir.8KG200600 Pavir.8NG273000 Pavir.9NG534800 Pavir.2KG534700 Pavir.9NG730100 Pavir.3KG079800 Pavir.5KG527600 Pavir.5NG464400 Pavir.4NG073200
Pavir.5NG464500 Pavir.5NG051600 Pavir.9NG309300 Pavir.6KG194300 Pavir.4KG016000 Pavir.3NG272700 Pavir.2NG514200 Pavir.2NG457900 Pavir.J495600 Pavir.9NG239600 Pavir.5KG544800 Pavir.3NG088900 Pavir.8KG240900 Pavir.3KG551900 Pavir.1NG411500 Pavir.2KG467300 Pavir.9NG500000 Pavir.5NG573300 Pavir.3NG284500 Pavir.2KG494500 Pavir.5KG781800 Pavir.8NG128500 Pavir.7KG171900 Pavir.1NG054800 Pavir.2NG451900
Pavir.4KG386800 Pavir.5KG222100 Pavir.9KG200600 Pavir.2NG168100 Pavir.3KG160000 Pavir.9NG397400 Pavir.9NG153700 Pavir.4NG109500 Pavir.1KG322900 Pavir.5KG223200 Pavir.5KG021400 Pavir.5KG169200 Pavir.7NG312100 Pavir.2KG314200 Pavir.J267900 Pavir.3KG311000 Pavir.4NG092900 Pavir.6NG033500 Pavir.3KG004700 Pavir.8NG343000 Pavir.6NG122100 Pavir.J683500 Pavir.8NG160600 Pavir.8NG097300 Pavir.1NG153500
Pavir.8KG000900 Pavir.4KG328300 Pavir.1NG245300 Pavir.1NG307700 Pavir.4NG215300 Pavir.2NG182100 Pavir.6NG143600 Pavir.7KG374900 Pavir.5KG492800 Pavir.9NG270200 Pavir.9NG301600 Pavir.1NG048000 Pavir.5NG440000 Pavir.7NG417300 Pavir.J489700 Pavir.1NG385400 Pavir.5NG331500 Pavir.5KG190000 Pavir.9KG262100 Pavir.J181800 Pavir.4KG286300 Pavir.4NG240500 Pavir.9KG566300 Pavir.9KG182400 Pavir.9NG766500
Pavir.6KG070900 Pavir.2NG048300 Pavir.7NG256800 Pavir.2KG071900 Pavir.2NG369300 Pavir.9KG499800 Pavir.3NG212300 Pavir.5NG508700 Pavir.2NG244100 Pavir.9NG292000 Pavir.1KG464500 Pavir.7NG362500 Pavir.9NG272700 Pavir.5NG149900 Pavir.4NG018800 Pavir.6KG034600 Pavir.7NG341900 Pavir.1KG532200 Pavir.J462600 Pavir.2NG387400 Pavir.9KG576200 Pavir.5KG555100 Pavir.9KG273700 Pavir.9KG506600 Pavir.7NG282100
Pavir.3KG343300 Pavir.9NG514200 Pavir.3KG159900 Pavir.1KG439200 Pavir.9KG501700 Pavir.2NG551500 Pavir.6NG137700 Pavir.2KG011800 Pavir.9NG445500 Pavir.7NG086400 Pavir.5NG202600 Pavir.7NG025200 Pavir.9KG635400 Pavir.9KG413100 Pavir.7NG199100 Pavir.9KG618000 Pavir.5NG528100 Pavir.9KG497200 Pavir.5KG767600 Pavir.1NG029800 Pavir.2NG642400 Pavir.9KG098700 Pavir.7KG434200 Pavir.8KG179000 Pavir.6KG315300
Pavir.5KG706500 Pavir.3KG155600 Pavir.9NG629300 Pavir.2KG281800 Pavir.J569500 Pavir.9NG170900 Pavir.5KG723700 Pavir.2NG540000 Pavir.2KG117800 Pavir.6KG111200 Pavir.1KG252900 Pavir.5KG561900 Pavir.3KG124100 Pavir.5NG376800 Pavir.9KG540400 Pavir.5KG633000 Pavir.5KG442000 Pavir.9KG540000 Pavir.7KG176200 Pavir.6NG317600 Pavir.5KG464100 Pavir.3KG355500 Pavir.8NG016400 Pavir.3NG204800 Pavir.6NG032400
Pavir.9NG189100 Pavir.9KG549900 Pavir.8KG200500 Pavir.4NG070100 Pavir.3NG312400 Pavir.2NG538600 Pavir.1NG279200 Pavir.5NG318800 Pavir.4NG340800 Pavir.J542500 Pavir.5KG409100 Pavir.1NG422500 Pavir.J642100 Pavir.4KG020900 Pavir.2KG385100 Pavir.1NG124500 Pavir.9NG445800 Pavir.J231900 Pavir.1NG078400 Pavir.9KG314800 Pavir.9KG582200 Pavir.8NG217600 Pavir.9NG648100 Pavir.J357000 Pavir.9KG286800
Pavir.J271500 Pavir.8KG284400 Pavir.9NG438100 Pavir.1KG145600 Pavir.2KG303900 Pavir.1KG548200 Pavir.9NG343400 Pavir.9NG809500 Pavir.2KG155700 Pavir.7KG049900 Pavir.9NG118600 Pavir.4NG314100 Pavir.9NG238100 Pavir.4KG356400 Pavir.4KG077000 Pavir.3KG333700 Pavir.6NG351500 Pavir.7NG284900 Pavir.9NG610700 Pavir.9KG566400 Pavir.5NG576200 Pavir.9NG789900 Pavir.3KG456000 Pavir.2KG277200 Pavir.9KG457800
